Pentose phosphate pathway in Borrelia hermsii HS1

Genome GCF_001660005.1 (Spirochaetota); 4 of 8 orthologous groups present.

- Zwf, Glucose-6-phosphate dehydrogenase (COG0364; EC 1.1.1.49): AXX13_RS03200 (WP_012422387.1, 477 aa)
  D-glucose 6-phosphate + NADP(+) = 6-phospho-D-glucono-1,5-lactone + NADPH + H(+)
- Pgl, 6-phosphogluconolactonase (COG0363; EC 3.1.1.31): AXX13_RS00735 (WP_012421928.1, 267 aa), AXX13_RS01075 (WP_043924403.1, 233 aa)
  6-phospho-D-glucono-1,5-lactone + H2O = 6-phospho-D-gluconate + H(+)
- Gnd, 6-phosphogluconate dehydrogenase (COG0362; EC 1.1.1.44): AXX13_RS02805 (WP_012422318.1, 464 aa)
  6-phospho-D-gluconate + NADP(+) = D-ribulose 5-phosphate + CO2 + NADPH
- RpiA, Ribose 5-phosphate isomerase A (COG0120; EC 5.3.1.6): AXX13_RS03300 (WP_012422407.1, 228 aa)
  aldehydo-D-ribose 5-phosphate = D-ribulose 5-phosphate
Not found in this genome: Rpe (COG0036), RpiB (COG0698), TktA (COG0021), TalB (COG0176)
